UDP-N-acetyl-alpha-D-glucosamine biosynthesis in Corynebacterium hindlerae

Class: Nucleotide-sugar biosynthesis. Proteins placed by automatic annotation (unreviewed entries).

Sub-pathway: UDP-N-acetyl-alpha-D-glucosamine from N-acetyl-alpha-D-glucosamine 1-phosphate
Step 1 of 1: UDP-N-acetylglucosamine diphosphorylase (EC 2.7.7.23); glucosamine-1-phosphate N-acetyltransferase (EC 2.3.1.157). Genes: glmU (HW450_03045, A0A7G5FGI4)
  N-acetyl-alpha-D-glucosamine 1-phosphate + UTP + H(+) = UDP-N-acetyl-alpha-D-glucosamine + diphosphate [RHEA:13509]
  alpha-D-glucosamine 1-phosphate + acetyl-CoA = N-acetyl-alpha-D-glucosamine 1-phosphate + CoA + H(+) [RHEA:13725]
